Pathway: Fatty acid degradation - Sphingosinicella sp. BN140058
KEGG pathway sphs00071
Organism: Sphingosinicella sp. BN140058 (Prokaryotes > Bacteria > Alphaproteobacteria > Sphingosinicella)
Derived from the reference map by orthology, which does not show that the pathway is active here.
Only part of this genome's gene assignments is listed here.
Class: Metabolism > Lipid metabolism

## beta-Oxidation (module M00087, complete in this genome)
Step 1: Palmitoyl-CoA => trans-Hexadec-2-enoyl-CoA. Palmitoyl-CoA + FAD <=> trans-Hexadec-2-enoyl-CoA + FADH2 (R01279, EC 1.3.8.7). Catalysed by acyl-CoA dehydrogenase: ETR14_18555.
Step 2: trans-Hexadec-2-enoyl-CoA <=> (S)-3-Hydroxyhexadecanoyl-CoA. (S)-3-Hydroxyhexadecanoyl-CoA <=> trans-Hexadec-2-enoyl-CoA + H2O (R04738, EC 4.2.1.17). Catalysed by enoyl-CoA hydratase: ETR14_00805.
Step 3: (S)-3-Hydroxyhexadecanoyl-CoA <=> 3-Oxopalmitoyl-CoA. (S)-3-Hydroxyhexadecanoyl-CoA + NAD+ <=> 3-Oxopalmitoyl-CoA + NADH + H+ (R04737, EC 1.1.1.35). Catalysed by 3-hydroxyacyl-CoA dehydrogenase: ETR14_16715, ETR14_18540.
Step 4: 3-Oxopalmitoyl-CoA <=> Tetradecanoyl-CoA + Acetyl-CoA. Tetradecanoyl-CoA + Acetyl-CoA <=> CoA + 3-Oxopalmitoyl-CoA (R03991, EC 2.3.1.16). Catalysed by acetyl-CoA acyltransferase: ETR14_08685, ETR14_21435, ETR14_16710.
Step 5: Tetradecanoyl-CoA => trans-Tetradec-2-enoyl-CoA. Tetradecanoyl-CoA + FAD <=> trans-Tetradec-2-enoyl-CoA + FADH2 (R03990, EC 1.3.8.7). Catalysed by acyl-CoA dehydrogenase: ETR14_18555.
Step 6: trans-Tetradec-2-enoyl-CoA <=> (S)-3-Hydroxytetradecanoyl-CoA. (S)-3-Hydroxytetradecanoyl-CoA <=> trans-Tetradec-2-enoyl-CoA + H2O (R04740, EC 4.2.1.17). Catalysed by enoyl-CoA hydratase: ETR14_00805.
Step 7: (S)-3-Hydroxytetradecanoyl-CoA <=> 3-Oxotetradecanoyl-CoA. (S)-3-Hydroxytetradecanoyl-CoA + NAD+ <=> 3-Oxotetradecanoyl-CoA + NADH (R04739, EC 1.1.1.35). Catalysed by 3-hydroxyacyl-CoA dehydrogenase: ETR14_16715, ETR14_18540.
Step 8: 3-Oxotetradecanoyl-CoA <=> Lauroyl-CoA + Acetyl-CoA. Lauroyl-CoA + Acetyl-CoA <=> CoA + 3-Oxotetradecanoyl-CoA (R03858, EC 2.3.1.16). Catalysed by acetyl-CoA acyltransferase: ETR14_08685, ETR14_21435, ETR14_16710.
Step 9: Lauroyl-CoA => 2-trans-Dodecenoyl-CoA. Lauroyl-CoA + FAD <=> 2-trans-Dodecenoyl-CoA + FADH2 (R03857, EC 1.3.8.7). Catalysed by acyl-CoA dehydrogenase: ETR14_18555.
Step 10: 2-trans-Dodecenoyl-CoA <=> (S)-3-Hydroxydodecanoyl-CoA. (S)-3-Hydroxydodecanoyl-CoA <=> 2-trans-Dodecenoyl-CoA + H2O (R04170, EC 4.2.1.17). Catalysed by enoyl-CoA hydratase: ETR14_00805.
Step 11: (S)-3-Hydroxydodecanoyl-CoA <=> 3-Oxododecanoyl-CoA. (S)-3-Hydroxydodecanoyl-CoA + NAD+ <=> 3-Oxododecanoyl-CoA + NADH + H+ (R04741, EC 1.1.1.35). Catalysed by 3-hydroxyacyl-CoA dehydrogenase: ETR14_16715, ETR14_18540.
Step 12: 3-Oxododecanoyl-CoA <=> Decanoyl-CoA + Acetyl-CoA. Decanoyl-CoA + Acetyl-CoA <=> CoA + 3-Oxododecanoyl-CoA (R04742, EC 2.3.1.16). Catalysed by acetyl-CoA acyltransferase: ETR14_08685, ETR14_21435, ETR14_16710.
Step 13: Decanoyl-CoA => trans-Dec-2-enoyl-CoA. Decanoyl-CoA + FAD <=> trans-Dec-2-enoyl-CoA + FADH2 (R04754, EC 1.3.8.7). Catalysed by acyl-CoA dehydrogenase: ETR14_18555.
Step 14: trans-Dec-2-enoyl-CoA <=> (S)-Hydroxydecanoyl-CoA. (S)-Hydroxydecanoyl-CoA <=> trans-Dec-2-enoyl-CoA + H2O (R04744, EC 4.2.1.17). Catalysed by enoyl-CoA hydratase: ETR14_00805.
Step 15: (S)-Hydroxydecanoyl-CoA <=> 3-Oxodecanoyl-CoA. (S)-Hydroxydecanoyl-CoA + NAD+ <=> 3-Oxodecanoyl-CoA + NADH + H+ (R04743, EC 1.1.1.35). Catalysed by 3-hydroxyacyl-CoA dehydrogenase: ETR14_16715, ETR14_18540.
Step 16: 3-Oxodecanoyl-CoA <=> Octanoyl-CoA + Acetyl-CoA. Octanoyl-CoA + Acetyl-CoA <=> CoA + 3-Oxodecanoyl-CoA (R03778, EC 2.3.1.16). Catalysed by acetyl-CoA acyltransferase: ETR14_08685, ETR14_21435, ETR14_16710.
Step 17: Octanoyl-CoA => trans-Oct-2-enoyl-CoA. Octanoyl-CoA + FAD <=> trans-Oct-2-enoyl-CoA + FADH2 (R03777, EC 1.3.8.7). Catalysed by acyl-CoA dehydrogenase: ETR14_18555.
Step 18: trans-Oct-2-enoyl-CoA <=> (S)-3-Hydroxyoctanoyl-CoA. (S)-3-Hydroxyoctanoyl-CoA <=> trans-Oct-2-enoyl-CoA + H2O (R04746, EC 4.2.1.17). Catalysed by enoyl-CoA hydratase: ETR14_00805.
Step 19: (S)-3-Hydroxyoctanoyl-CoA <=> 3-Oxooctanoyl-CoA. (S)-3-Hydroxyoctanoyl-CoA + NAD+ <=> 3-Oxooctanoyl-CoA + NADH + H+ (R04745, EC 1.1.1.35). Catalysed by 3-hydroxyacyl-CoA dehydrogenase: ETR14_16715, ETR14_18540.
Step 20: 3-Oxooctanoyl-CoA <=> Hexanoyl-CoA + Acetyl-CoA. Hexanoyl-CoA + Acetyl-CoA <=> CoA + 3-Oxooctanoyl-CoA (R04747, EC 2.3.1.16). Catalysed by acetyl-CoA acyltransferase: ETR14_08685, ETR14_21435, ETR14_16710.
Step 21: Hexanoyl-CoA => trans-Hex-2-enoyl-CoA. Hexanoyl-CoA + FAD <=> trans-Hex-2-enoyl-CoA + FADH2 (R04751, EC 1.3.8.7). Catalysed by acyl-CoA dehydrogenase: ETR14_18555.
Step 22: trans-Hex-2-enoyl-CoA <=> (S)-Hydroxyhexanoyl-CoA. (S)-Hydroxyhexanoyl-CoA <=> trans-Hex-2-enoyl-CoA + H2O (R04749, EC 4.2.1.17). Catalysed by enoyl-CoA hydratase: ETR14_00805.
Step 23: (S)-Hydroxyhexanoyl-CoA <=> 3-Oxohexanoyl-CoA. (S)-Hydroxyhexanoyl-CoA + NAD+ <=> 3-Oxohexanoyl-CoA + NADH + H+ (R04748, EC 1.1.1.35). Catalysed by 3-hydroxyacyl-CoA dehydrogenase: ETR14_16715, ETR14_18540.
Step 24: 3-Oxohexanoyl-CoA <=> Butanoyl-CoA + Acetyl-CoA. Acetyl-CoA + Butanoyl-CoA <=> CoA + 3-Oxohexanoyl-CoA (R01177, EC 2.3.1.16, 2.3.1.9). Catalysed by acetyl-CoA C-acetyltransferase: ETR14_00495, ETR14_02570, ETR14_08685, ETR14_21435; acetyl-CoA acyltransferase: ETR14_08685, ETR14_21435, ETR14_16710.
Step 25: Butanoyl-CoA => Crotonoyl-CoA. Butanoyl-CoA + FAD <=> FADH2 + Crotonoyl-CoA (R01175, EC 1.3.8.7). Catalysed by acyl-CoA dehydrogenase: ETR14_18555.
Step 26: Crotonoyl-CoA <=> (S)-3-Hydroxybutanoyl-CoA. (S)-3-Hydroxybutanoyl-CoA <=> Crotonoyl-CoA + H2O (R03026, EC 4.2.1.17). Catalysed by enoyl-CoA hydratase: ETR14_00805.
Step 27: (S)-3-Hydroxybutanoyl-CoA <=> Acetoacetyl-CoA. (S)-3-Hydroxybutanoyl-CoA + NAD+ <=> Acetoacetyl-CoA + NADH + H+ (R01975, EC 1.1.1.35). Catalysed by 3-hydroxyacyl-CoA dehydrogenase: ETR14_16715, ETR14_18540.
Step 28: Acetoacetyl-CoA <=> Acetyl-CoA. 2 Acetyl-CoA <=> CoA + Acetoacetyl-CoA (R00238, EC 2.3.1.16, 2.3.1.9). Catalysed by acetyl-CoA C-acetyltransferase: ETR14_00495, ETR14_02570, ETR14_08685, ETR14_21435; acetyl-CoA acyltransferase: ETR14_08685, ETR14_21435, ETR14_16710.

## Further reactions
  Hexadecanoic acid <=> Palmitoyl-CoA. ATP + Hexadecanoic acid + CoA <=> AMP + Palmitoyl-CoA + Diphosphate (R01280, EC 6.2.1.3). Catalysed by long-chain-fatty-acid---CoA ligase: ETR14_11040, ETR14_16705.
  Acyl-carrier protein + Long-chain fatty acid <=> Long-chain acyl-[acyl-carrier protein]. ATP + Long-chain fatty acid + Acyl-carrier protein <=> AMP + Diphosphate + Long-chain acyl-[acyl-carrier protein] (R01406, EC 6.2.1.20). Catalysed by acyl-[acyl-carrier-protein]-phospholipid O-acyltransferase / long-chain-fatty-acid--[acyl-carrier-protein] ligase: ETR14_02065.
  Glutaryl-CoA => Crotonoyl-CoA. Glutaryl-CoA + FAD <=> FADH2 + Crotonoyl-CoA + CO2 (R02487, EC 1.3.8.6). Catalysed by glutaryl-CoA dehydrogenase: ETR14_24480.
  Primary alcohol <=> Aldehyde. Primary alcohol + NAD+ <=> Aldehyde + NADH + H+ (R00623, EC 1.1.1.1). Catalysed by S-(hydroxymethyl)glutathione dehydrogenase / alcohol dehydrogenase: ETR14_21460.
  Aldehyde <=> Fatty acid. Aldehyde + NAD+ + H2O <=> Fatty acid + NADH + H+ (R00631, EC 1.2.1.3). Catalysed by aldehyde dehydrogenase (NAD+): ETR14_02160.
  Oxidized rubredoxin => Reduced rubredoxin. 2 Reduced rubredoxin + NAD+ + H+ <=> 2 Oxidized rubredoxin + NADH (R02000, EC 1.18.1.3). Catalysed by 3-phenylpropionate/trans-cinnamate dioxygenase ferredoxin reductase component: ETR14_09500.

## Modules complete in this genome
  beta-Oxidation, acyl-CoA synthesis (M00086)
  beta-Oxidation (M00087)
